Peptidoglycan biosynthesis - Prevotella nigrescens
KEGG pathway pni00550
Organism: Prevotella nigrescens (Prokaryotes > Bacteria > Bacteroidota > Prevotella)
Derived from the reference map by orthology, which does not show that the pathway is active here.
Only part of this genome's gene assignments is listed here.
Class: Metabolism > Glycan biosynthesis and metabolism

## Reactions
  UDP-N-acetyl-alpha-D-glucosamine => UDP-N-acetyl-3-(1-carboxyvinyl)-D-glucosamine. Phosphoenolpyruvate + UDP-N-acetyl-alpha-D-glucosamine <=> UDP-N-acetyl-3-(1-carboxyvinyl)-D-glucosamine + Orthophosphate (R00660, EC 2.5.1.7). Catalysed by UDP-N-acetylglucosamine 1-carboxyvinyltransferase: murA (J5A59_06145).
  UDP-N-acetyl-3-(1-carboxyvinyl)-D-glucosamine => UDP-N-acetylmuramate. UDP-N-acetylmuramate + NAD+ <=> UDP-N-acetyl-3-(1-carboxyvinyl)-D-glucosamine + NADH + H+ (R03191, EC 1.3.1.98). Catalysed by UDP-N-acetylmuramate dehydrogenase: murB (J5A59_01185).
  UDP-N-acetylmuramoyl-L-alanine => UDP-N-acetylmuramoyl-L-alanyl-D-glutamate. ATP + UDP-N-acetylmuramoyl-L-alanine + D-Glutamate <=> ADP + Orthophosphate + UDP-N-acetylmuramoyl-L-alanyl-D-glutamate (R02783, EC 6.3.2.9). Catalysed by UDP-N-acetylmuramoylalanine--D-glutamate ligase: murD (J5A59_05860).
  MurAc(oyl-L-Ala-D-gamma-Glu-L-Lys-D-Ala-D-Ala)-diphospho-undecaprenol => Undecaprenyl-diphospho-N-acetylmuramoyl-(N-acetylglucosamine)-L-alanyl-gamma-D-glutamyl-L-lysyl-D-alanyl-D-alanine. MurAc(oyl-L-Ala-D-gamma-Glu-L-Lys-D-Ala-D-Ala)-diphospho-undecaprenol + UDP-N-acetyl-alpha-D-glucosamine <=> Undecaprenyl-diphospho-N-acetylmuramoyl-(N-acetylglucosamine)-L-alanyl-gamma-D-glutamyl-L-lysyl-D-alanyl-D-alanine + UDP (R05662, EC 2.4.1.227). Catalysed by UDP-N-acetylglucosamine--N-acetylmuramyl-(pentapeptide) pyrophosphoryl-undecaprenol N-acetylglucosamine transferase: murG (J5A59_05935).
  Undecaprenyl-diphospho-N-acetylmuramoyl-L-alanyl-D-glutamyl-meso-2,6-diaminopimeloyl-D-alanyl-D-alanine => Undecaprenyl-diphospho-N-acetylmuramoyl-(N-acetylglucosamine)-L-alanyl-D-glutamyl-meso-2,6-diaminopimeloyl-D-alanyl-D-alanine. Undecaprenyl-diphospho-N-acetylmuramoyl-L-alanyl-D-glutamyl-meso-2,6-diaminopimeloyl-D-alanyl-D-alanine + UDP-N-acetyl-alpha-D-glucosamine <=> Undecaprenyl-diphospho-N-acetylmuramoyl-(N-acetylglucosamine)-L-alanyl-D-glutamyl-meso-2,6-diaminopimeloyl-D-alanyl-D-alanine + UDP (R05032, EC 2.4.1.227). Catalysed by UDP-N-acetylglucosamine--N-acetylmuramyl-(pentapeptide) pyrophosphoryl-undecaprenol N-acetylglucosamine transferase: murG.
  UDP-N-acetyl-3-(1-carboxyvinyl)-D-glucosamine => UDP-N-acetylmuramate. UDP-N-acetylmuramate + NADP+ <=> UDP-N-acetyl-3-(1-carboxyvinyl)-D-glucosamine + NADPH + H+ (R03192, EC 1.3.1.98). Catalysed by UDP-N-acetylmuramate dehydrogenase: murB.
  trans,trans-Farnesyl diphosphate => di-trans,poly-cis-Undecaprenyl diphosphate. trans,trans-Farnesyl diphosphate + 8 Isopentenyl diphosphate <=> di-trans,poly-cis-Undecaprenyl diphosphate + 8 Diphosphate (R06447, EC 2.5.1.31). Catalysed by undecaprenyl diphosphate synthase: J5A59_03765.

## Other genes on the map
  J5A59_08070: penicillin-binding protein [K03587; EC 3.4.16.4]
  mtgA (J5A59_02320): peptidoglycan glycosyltransferase [K03814; EC 2.4.99.28]
  rodA (J5A59_06860): peptidoglycan glycosyltransferase [K05837; EC 2.4.99.28]
  dacB (J5A59_11335): serine-type D-Ala-D-Ala carboxypeptidase/endopeptidase (penicillin-binding protein 4) [K07259; EC 3.4.16.4, 3.4.21.-]
